Organism: Solanum lycopersicum
Source: MapMan bin assignment (PLAZA 5.0)

Genes assigned to this bin (1):
- LOC101259493

MapMan bin: Photosynthesis > photophosphorylation > photosystem II > assembly > assembly factor (HCF136)
Identifier: 1.1.1.3.5
Parent bin: Photosynthesis > photophosphorylation > photosystem II > assembly
